Purine metabolism - Pseudolabrys taiwanensis
KEGG pathway ptaw00230
Organism: Pseudolabrys taiwanensis (Prokaryotes > Bacteria > Alphaproteobacteria > Pseudolabrys)
Projected from a reference pathway through KEGG orthologs, so not all of it need apply to this organism.
Class: Metabolism > Nucleotide metabolism

De novo purine biosynthesis, PRPP + glutamine => IMP (module M00048, complete in this genome)
(1) 5-Phospho-alpha-D-ribose 1-diphosphate + L-Glutamine => 5-Phosphoribosylamine. 5-Phosphoribosylamine + Diphosphate + L-Glutamate <=> L-Glutamine + 5-Phospho-alpha-D-ribose 1-diphosphate + H2O (R01072, EC 2.4.2.14). Catalysed by amidophosphoribosyltransferase: DW352_08425.
(2) 5-Phosphoribosylamine => 5'-Phosphoribosylglycinamide. ATP + 5-Phosphoribosylamine + Glycine <=> ADP + Orthophosphate + 5'-Phosphoribosylglycinamide (R04144, EC 6.3.4.13). Catalysed by phosphoribosylamine---glycine ligase: DW352_25010.
(3) 5'-Phosphoribosylglycinamide => 5'-Phosphoribosyl-N-formylglycinamide. 10-Formyltetrahydrofolate + 5'-Phosphoribosylglycinamide <=> Tetrahydrofolate + 5'-Phosphoribosyl-N-formylglycinamide (R04325, EC 2.1.2.2). Catalysed by phosphoribosylglycinamide formyltransferase 1: DW352_08195.
(4) 5'-Phosphoribosyl-N-formylglycinamide => 2-(Formamido)-N1-(5'-phosphoribosyl)acetamidine. ATP + 5'-Phosphoribosyl-N-formylglycinamide + L-Glutamine + H2O <=> ADP + Orthophosphate + 2-(Formamido)-N1-(5'-phosphoribosyl)acetamidine + L-Glutamate (R04463, EC 6.3.5.3). Catalysed by phosphoribosylformylglycinamidine synthase subunit PurS: DW352_01315; phosphoribosylformylglycinamidine synthase subunit PurQ / glutaminase: DW352_01325; phosphoribosylformylglycinamidine synthase subunit PurL: DW352_01330.
(5) 2-(Formamido)-N1-(5'-phosphoribosyl)acetamidine => Aminoimidazole ribotide. ATP + 2-(Formamido)-N1-(5'-phosphoribosyl)acetamidine <=> ADP + Orthophosphate + Aminoimidazole ribotide (R04208, EC 6.3.3.1). Catalysed by phosphoribosylformylglycinamidine cyclo-ligase: DW352_08190.
(6) Aminoimidazole ribotide => 5-Carboxyamino-1-(5-phospho-D-ribosyl)imidazole. ATP + Aminoimidazole ribotide + HCO3- <=> ADP + Orthophosphate + 5-Carboxyamino-1-(5-phospho-D-ribosyl)imidazole (R07404, EC 6.3.4.18). Catalysed by 5-(carboxyamino)imidazole ribonucleotide synthase: DW352_23395.
(7) 5-Carboxyamino-1-(5-phospho-D-ribosyl)imidazole <=> 1-(5-Phospho-D-ribosyl)-5-amino-4-imidazolecarboxylate (R07405, EC 5.4.99.18). Catalysed by 5-(carboxyamino)imidazole ribonucleotide mutase: purE (DW352_23400).
(8) 1-(5-Phospho-D-ribosyl)-5-amino-4-imidazolecarboxylate <=> 1-(5'-Phosphoribosyl)-5-amino-4-(N-succinocarboxamide)-imidazole. ATP + 1-(5-Phospho-D-ribosyl)-5-amino-4-imidazolecarboxylate + L-Aspartate <=> ADP + Orthophosphate + 1-(5'-Phosphoribosyl)-5-amino-4-(N-succinocarboxamide)-imidazole (R04591, EC 6.3.2.6). Catalysed by phosphoribosylaminoimidazole-succinocarboxamide synthase: DW352_01310.
(9) 1-(5'-Phosphoribosyl)-5-amino-4-(N-succinocarboxamide)-imidazole <=> 1-(5'-Phosphoribosyl)-5-amino-4-imidazolecarboxamide. 1-(5'-Phosphoribosyl)-5-amino-4-(N-succinocarboxamide)-imidazole <=> Fumarate + 1-(5'-Phosphoribosyl)-5-amino-4-imidazolecarboxamide (R04559, EC 4.3.2.2). Catalysed by adenylosuccinate lyase: DW352_01405.
(10) 1-(5'-Phosphoribosyl)-5-amino-4-imidazolecarboxamide => 1-(5'-Phosphoribosyl)-5-formamido-4-imidazolecarboxamide. 10-Formyltetrahydrofolate + 1-(5'-Phosphoribosyl)-5-amino-4-imidazolecarboxamide <=> Tetrahydrofolate + 1-(5'-Phosphoribosyl)-5-formamido-4-imidazolecarboxamide (R04560, EC 2.1.2.3). Catalysed by phosphoribosylaminoimidazolecarboxamide formyltransferase / IMP cyclohydrolase: DW352_19340.
(11) 1-(5'-Phosphoribosyl)-5-formamido-4-imidazolecarboxamide <=> IMP. IMP + H2O <=> 1-(5'-Phosphoribosyl)-5-formamido-4-imidazolecarboxamide (R01127, EC 3.5.4.10). Catalysed by phosphoribosylaminoimidazolecarboxamide formyltransferase / IMP cyclohydrolase: DW352_19340.

Adenine ribonucleotide degradation, AMP => Urate (module M00958, complete in this genome)
(1) AMP => IMP. Reaction R00181. No gene is listed for this step.
(2) IMP => Inosine. IMP + H2O <=> Inosine + Orthophosphate (R01126, EC 3.1.3.5). Catalysed by 5'-nucleotidase: DW352_16140; 5'/3'-nucleotidase: DW352_06060.
(3) From the substrate of step 1: AMP => Adenosine. AMP + H2O <=> Adenosine + Orthophosphate (R00183, EC 3.1.3.5). Catalysed by 5'-nucleotidase: DW352_16140; 5'/3'-nucleotidase: DW352_06060.
(4) Adenosine => Inosine. Adenosine + H2O <=> Inosine + Ammonia (R01560, EC 3.5.4.4). Catalysed by purine-nucleoside/S-methyl-5'-thioadenosine phosphorylase / adenosine deaminase: pgeF (DW352_23735).
(5) Inosine <=> Hypoxanthine. Inosine + Orthophosphate <=> Hypoxanthine + alpha-D-Ribose 1-phosphate (R01863, EC 2.4.2.1). Catalysed by purine-nucleoside/S-methyl-5'-thioadenosine phosphorylase / adenosine deaminase: pgeF.
(6) Hypoxanthine => Xanthine. Hypoxanthine + NAD+ + H2O <=> Xanthine + NADH + H+ (R01768, EC 1.17.1.4). Catalysed by xanthine dehydrogenase YagR molybdenum-binding subunit: DW352_26085; xanthine dehydrogenase YagS FAD-binding subunit: DW352_26090; xanthine dehydrogenase YagT iron-sulfur-binding subunit: DW352_26095.
(7) Xanthine => Urate. Xanthine + NAD+ + H2O <=> Urate + NADH + H+ (R02103, EC 1.17.1.4). Catalysed by xanthine dehydrogenase YagR molybdenum-binding subunit: DW352_26085; xanthine dehydrogenase YagS FAD-binding subunit: DW352_26090; xanthine dehydrogenase YagT iron-sulfur-binding subunit: DW352_26095.

Guanine ribonucleotide biosynthesis, IMP => GDP,GTP (module M00050, complete in this genome)
(1) IMP => Xanthosine 5'-phosphate. IMP + NAD+ + H2O <=> Xanthosine 5'-phosphate + NADH + H+ (R01130, EC 1.1.1.205). Catalysed by IMP dehydrogenase: DW352_08730.
(2) Xanthosine 5'-phosphate => GMP. ATP + Xanthosine 5'-phosphate + Ammonia <=> AMP + Diphosphate + GMP (R01230, EC 6.3.5.2). Catalysed by GMP synthase (glutamine-hydrolysing): DW352_08685, DW352_19510. Alternatively: ATP + Xanthosine 5'-phosphate + L-Glutamine + H2O <=> AMP + Diphosphate + GMP + L-Glutamate (R01231, EC 6.3.5.2). Catalysed by GMP synthase (glutamine-hydrolysing): DW352_08685, DW352_19510.
(3) GMP <=> GDP. ATP + GMP <=> ADP + GDP (R00332, EC 2.7.4.8). Catalysed by guanylate kinase: DW352_08300.
(4) GDP <=> GTP. ATP + GDP <=> ADP + GTP (R00330, EC 2.7.4.6). Catalysed by nucleoside-diphosphate kinase: DW352_08215.

Adenine ribonucleotide biosynthesis, IMP => ADP,ATP (module M00049, complete in this genome)
(1) IMP => N6-(1,2-Dicarboxyethyl)-AMP. GTP + IMP + L-Aspartate <=> GDP + Orthophosphate + N6-(1,2-Dicarboxyethyl)-AMP (R01135, EC 6.3.4.4). Catalysed by adenylosuccinate synthase: DW352_12820.
(2) N6-(1,2-Dicarboxyethyl)-AMP => AMP. N6-(1,2-Dicarboxyethyl)-AMP <=> Fumarate + AMP (R01083, EC 4.3.2.2). Catalysed by adenylosuccinate lyase: DW352_01405.
(3) AMP <=> ADP. ATP + AMP <=> 2 ADP (R00127, EC 2.7.4.3). Catalysed by adenylate kinase: DW352_03060.
(4) ADP <=> ATP. ATP + NDP <=> ADP + Nucleoside triphosphate (R00331, EC 2.7.4.6). Catalysed by nucleoside-diphosphate kinase: DW352_08215.

Deoxyribonucleotide biosynthesis, ADP/GDP/CDP/UDP => dATP/dGTP/dCTP/dUTP (module M00053, complete in this genome)
(1) ADP => dADP. dADP + Thioredoxin disulfide + H2O <=> Thioredoxin + ADP (R02017, EC 1.17.4.1). Catalysed by ribonucleoside-diphosphate reductase alpha chain: DW352_07975, DW352_19740; ribonucleoside-diphosphate reductase beta chain: DW352_19745.
(2) dADP <=> dATP. ATP + dADP <=> ADP + dATP (R01137, EC 2.7.4.6). Catalysed by nucleoside-diphosphate kinase: DW352_08215.
(3) New starting compound: GDP => dGDP. dGDP + Thioredoxin disulfide + H2O <=> GDP + Thioredoxin (R02019, EC 1.17.4.1). Catalysed by ribonucleoside-diphosphate reductase alpha chain: DW352_07975, DW352_19740; ribonucleoside-diphosphate reductase beta chain: DW352_19745.
(4) dGDP <=> dGTP. ATP + dGDP <=> ADP + dGTP (R01857, EC 2.7.4.6). Catalysed by nucleoside-diphosphate kinase: DW352_08215.
(5) New starting compound: CDP => dCDP. dCDP + Thioredoxin disulfide + H2O <=> Thioredoxin + CDP (R02024, EC 1.17.4.1). Catalysed by ribonucleoside-diphosphate reductase alpha chain: DW352_07975, DW352_19740; ribonucleoside-diphosphate reductase beta chain: DW352_19745.
(6) dCDP => dCTP. ATP + dCDP <=> ADP + dCTP (R02326, EC 2.7.4.6). Catalysed by nucleoside-diphosphate kinase: DW352_08215.
(7) New starting compound: UDP => dUDP. dUDP + Thioredoxin disulfide + H2O <=> Thioredoxin + UDP (R02018, EC 1.17.4.1). Catalysed by ribonucleoside-diphosphate reductase alpha chain: DW352_07975, DW352_19740; ribonucleoside-diphosphate reductase beta chain: DW352_19745.
(8) dUDP => dUTP. ATP + dUDP <=> ADP + dUTP (R02331, EC 2.7.4.6). Catalysed by nucleoside-diphosphate kinase: DW352_08215.

Guanine ribonucleotide degradation, GMP => Urate (module M00959, complete in this genome)
(1) GMP => Guanosine. GMP + H2O <=> Guanosine + Orthophosphate (R01227, EC 3.1.3.5). Catalysed by 5'-nucleotidase: DW352_16140; 5'/3'-nucleotidase: DW352_06060.
(2) Guanosine <=> Guanine. Guanosine + Orthophosphate <=> Guanine + alpha-D-Ribose 1-phosphate (R02147, EC 2.4.2.1). Catalysed by purine-nucleoside/S-methyl-5'-thioadenosine phosphorylase / adenosine deaminase: pgeF.
(3) Guanine => Xanthine. Guanine + H2O <=> Xanthine + Ammonia (R01676, EC 3.5.4.3). Catalysed by guanine deaminase: guaD (DW352_22230).
(4) Xanthine => Urate. Reaction R02103 (DW352_26085, DW352_26090, DW352_26095), as in step 7 of module M00958.

Purine degradation, xanthine => urea (module M00546, partly present)
(1) Xanthine => Urate. Reaction R02103 (DW352_26085, DW352_26090, DW352_26095), as in step 7 of module M00958.
(2) Urate => 5-Hydroxyisourate. Urate + NADH + H+ + Oxygen <=> 5-Hydroxyisourate + NAD+ + H2O (R09514, EC 1.14.13.113). Catalysed by FAD-dependent urate hydroxylase: DW352_01945.
(3) 5-Hydroxyisourate => 5-Hydroxy-2-oxo-4-ureido-2,5-dihydro-1H-imidazole-5-carboxylate. Reaction R06601. No gene is listed for this step.
(4) 5-Hydroxy-2-oxo-4-ureido-2,5-dihydro-1H-imidazole-5-carboxylate => (S)-Allantoin. 5-Hydroxy-2-oxo-4-ureido-2,5-dihydro-1H-imidazole-5-carboxylate <=> (S)-Allantoin + CO2 (R06604, EC 4.1.1.97). Catalysed by 2-oxo-4-hydroxy-4-carboxy-5-ureidoimidazoline decarboxylase: uraD (DW352_07015).
(5) (S)-Allantoin <=> Allantoate. (S)-Allantoin + H2O <=> Allantoate (R02425, EC 3.5.2.5). Catalysed by allantoinase: DW352_02065.
(6) Allantoate <=> Urea. Reaction R02422. No gene is listed for this step.

Further reactions
* D-Ribose 5-phosphate => 5-Phospho-alpha-D-ribose 1-diphosphate. ATP + D-Ribose 5-phosphate <=> AMP + 5-Phospho-alpha-D-ribose 1-diphosphate (R01049, EC 2.7.6.1). Catalysed by ribose-phosphate pyrophosphokinase: DW352_09790, DW352_17235, DW352_23725.
* 1-(5'-Phosphoribosyl)-5-amino-4-imidazolecarboxamide <=> 5-Amino-4-imidazolecarboxyamide. 1-(5'-Phosphoribosyl)-5-amino-4-imidazolecarboxamide + Diphosphate <=> 5-Amino-4-imidazolecarboxyamide + 5-Phospho-alpha-D-ribose 1-diphosphate (R04378, EC 2.4.2.7). Catalysed by adenine phosphoribosyltransferase: DW352_24270.
* dAMP <=> dADP. ATP + dAMP <=> ADP + dADP (R01547, EC 2.7.4.3). Catalysed by adenylate kinase: DW352_03060.
* dAMP <=> Deoxyadenosine. dAMP + H2O <=> Deoxyadenosine + Orthophosphate (R02088, EC 3.1.3.5, 3.1.3.89). Catalysed by 5'-nucleotidase: DW352_16140; 5'/3'-nucleotidase: DW352_06060; 5'-nucleotidase: DW352_24570.
* AMP <=> Adenine. AMP + Diphosphate <=> Adenine + 5-Phospho-alpha-D-ribose 1-diphosphate (R00190, EC 2.4.2.7). Catalysed by adenine phosphoribosyltransferase: DW352_24270.
* Adenosine <=> Adenine. Adenosine + Orthophosphate <=> Adenine + alpha-D-Ribose 1-phosphate (R01561, EC 2.4.2.1). Catalysed by purine-nucleoside/S-methyl-5'-thioadenosine phosphorylase / adenosine deaminase: pgeF.
* Xanthine => Xanthosine 5'-phosphate. Xanthosine 5'-phosphate + Diphosphate <=> Xanthine + 5-Phospho-alpha-D-ribose 1-diphosphate (R02142, EC 2.4.2.22). Catalysed by xanthine phosphoribosyltransferase: DW352_02305.
* Xanthosine 5'-phosphate => Xanthosine. Xanthosine 5'-phosphate + H2O <=> Xanthosine + Orthophosphate (R02719, EC 3.1.3.5). Catalysed by 5'-nucleotidase: DW352_16140; 5'/3'-nucleotidase: DW352_06060.
* Allantoate => (S)-Ureidoglycine. Allantoate + H2O <=> (S)-Ureidoglycine + Ammonia + CO2 (R02423, EC 3.5.3.9). Catalysed by allantoate deiminase: DW352_05410.
* Urea => HCO3- + Ammonia. Urea + 2 H2O <=> HCO3- + 2 Ammonia (R13420, EC 3.5.1.5). Catalysed by urease subunit alpha: ureC (DW352_26385); urease subunit beta: DW352_26380; urease subunit gamma: DW352_26370.
* Oxamate => Oxalate + Ammonia. Oxamate + H2O <=> Oxalate + Ammonia (R11617, EC 3.5.1.126). Catalysed by oxamate amidohydrolase: DW352_22785.
* ATP => AMP. ATP + H2O <=> AMP + Diphosphate (R00087, EC 3.6.1.9). Catalysed by nucleoside triphosphate diphosphatase: DW352_04840.
* Guanine => GMP. GMP + Diphosphate <=> Guanine + 5-Phospho-alpha-D-ribose 1-diphosphate (R01229, EC 2.4.2.22). Catalysed by xanthine phosphoribosyltransferase: DW352_02305.
* dGTP => dGMP. dGTP + H2O <=> dGMP + Diphosphate (R01855, EC 3.6.1.-). Catalysed by XTP/dITP diphosphohydrolase: rdgB (DW352_17775).
* dGMP <=> Deoxyguanosine. dGMP + H2O <=> Deoxyguanosine + Orthophosphate (R01968, EC 3.1.3.5, 3.1.3.89). Catalysed by 5'-nucleotidase: DW352_16140; 5'/3'-nucleotidase: DW352_06060; 5'-nucleotidase: DW352_24570.
* dGMP <=> dGDP. ATP + dGMP <=> ADP + dGDP (R02090, EC 2.7.4.8). Catalysed by guanylate kinase: DW352_08300.
* N6-Succino-2-amino-2'-deoxyadenylate => dZMP. N6-Succino-2-amino-2'-deoxyadenylate <=> dZMP + Fumarate (R12851, EC 4.3.2.2). Catalysed by adenylosuccinate lyase: DW352_01405.
* dZMP => dZDP. dZMP + ATP <=> dZDP + ADP (R12852, EC 2.7.4.8). Catalysed by guanylate kinase: DW352_08300.
* dZDP => dZTP. dZDP + ATP <=> dZTP + ADP (R12853, EC 2.7.4.6). Catalysed by nucleoside-diphosphate kinase: DW352_08215.
* dGTP => Deoxyguanosine. dGTP + H2O <=> Deoxyguanosine + Triphosphate (R01856, EC 3.1.5.1). Catalysed by dGTPase: DW352_06135.
* GTP => GMP. GTP + H2O <=> GMP + Diphosphate (R00426, EC 3.6.1.9). Catalysed by nucleoside triphosphate diphosphatase: DW352_04840.
* GTP => Guanosine 3'-diphosphate 5'-triphosphate. ATP + GTP <=> AMP + Guanosine 3'-diphosphate 5'-triphosphate (R00429, EC 2.7.6.5). Catalysed by GTP diphosphokinase / guanosine-3',5'-bis(diphosphate) 3'-diphosphatase: DW352_06915.
* Guanosine 3'-diphosphate 5'-triphosphate <=> Guanosine 3',5'-bis(diphosphate). Guanosine 3'-diphosphate 5'-triphosphate + H2O <=> Guanosine 3',5'-bis(diphosphate) + Orthophosphate (R03409, EC 3.6.1.11, 3.6.1.40). Catalysed by exopolyphosphatase / guanosine-5'-triphosphate,3'-diphosphate pyrophosphatase: ppx (DW352_08165), DW352_08750.
* Guanosine 3',5'-bis(diphosphate) <=> GDP. Guanosine 3',5'-bis(diphosphate) + H2O <=> GDP + Diphosphate (R00336, EC 3.1.7.2). Catalysed by GTP diphosphokinase / guanosine-3',5'-bis(diphosphate) 3'-diphosphatase: DW352_06915.
* IDP <=> ITP. ATP + IDP <=> ADP + ITP (R00722, EC 2.7.4.6). Catalysed by nucleoside-diphosphate kinase: DW352_08215.
* ITP => IMP. ITP + H2O <=> IMP + Diphosphate (R00720, EC 3.6.1.66). Catalysed by XTP/dITP diphosphohydrolase: rdgB; nucleoside triphosphate diphosphatase: DW352_04840.
* ADP-ribose => D-Ribose 5-phosphate. ADP-ribose + H2O <=> AMP + D-Ribose 5-phosphate (R01054, EC 3.6.1.13, 3.6.1.-). Catalysed by ADP-ribose diphosphatase: DW352_14420, DW352_15925.
* alpha-D-Ribose 1-phosphate <=> D-Ribose 5-phosphate (R01057, EC 5.4.2.2). Catalysed by phosphomannomutase / phosphoglucomutase: DW352_15975.
* XTP => Xanthosine 5'-phosphate. XTP + H2O <=> Xanthosine 5'-phosphate + Diphosphate (R02720, EC 3.6.1.66). Catalysed by XTP/dITP diphosphohydrolase: rdgB.
* dIDP <=> dITP. ATP + dIDP <=> ADP + dITP (R03530, EC 2.7.4.6). Catalysed by nucleoside-diphosphate kinase: DW352_08215.
* dITP => 2'-Deoxyinosine 5'-phosphate. dITP + H2O <=> 2'-Deoxyinosine 5'-phosphate + Diphosphate (R03531, EC 3.6.1.66). Catalysed by XTP/dITP diphosphohydrolase: rdgB.
* 2',3'-Cyclic AMP => 3'-AMP. 2',3'-Cyclic AMP + H2O <=> 3'-AMP (R03537, EC 3.1.4.16). Catalysed by 2',3'-cyclic-nucleotide 2'-phosphodiesterase: DW352_11240.
* 3'-AMP => Adenosine. 3'-AMP + H2O <=> Adenosine + Orthophosphate (R01562, EC 3.1.3.6). Catalysed by 5'/3'-nucleotidase: DW352_06060.
* 2',3'-Cyclic GMP => Guanosine 3'-phosphate. 2',3'-Cyclic GMP + H2O <=> Guanosine 3'-phosphate (R05135, EC 3.1.4.16). Catalysed by 2',3'-cyclic-nucleotide 2'-phosphodiesterase: DW352_11240.
* Guanosine 3'-phosphate => Guanosine. Guanosine 3'-phosphate + H2O <=> Guanosine + Orthophosphate (R02148, EC 3.1.3.6). Catalysed by 5'/3'-nucleotidase: DW352_06060.
* Sulfate => Adenylyl sulfate. ATP + Sulfate <=> Diphosphate + Adenylyl sulfate (R00529, EC 2.7.7.4). Catalysed by bifunctional enzyme CysN/CysC: DW352_00220; sulfate adenylyltransferase subunit 2: DW352_00215.
* Adenylyl sulfate => 3'-Phosphoadenylyl sulfate. ATP + Adenylyl sulfate <=> ADP + 3'-Phosphoadenylyl sulfate (R00509, EC 2.7.1.25). Catalysed by bifunctional enzyme CysN/CysC: DW352_00220.

Modules complete in this genome
* De novo purine biosynthesis, PRPP + glutamine => IMP (M00048)
* Adenine ribonucleotide biosynthesis, IMP => ADP,ATP (M00049)
* Guanine ribonucleotide biosynthesis, IMP => GDP,GTP (M00050)
* Deoxyribonucleotide biosynthesis, ADP/GDP/CDP/UDP => dATP/dGTP/dCTP/dUTP (M00053)
* PRPP biosynthesis, ribose-5P => PRPP (M00005)
* Guanine ribonucleotide degradation, GMP => Urate (M00959)
* Adenine ribonucleotide degradation, AMP => Urate (M00958)
